EMBL GEMs Desulfotomaculum putei DSM 12395: Valine, leucine, and isoleucine metabolism
Organism: Desulfotomaculum putei DSM 12395
17 reactions and 15 genes.
The model file names no subsystems; reactions are grouped by the subsystem or pathway that their identifiers have in BiGG, VMH, KEGG or MetaCyc, so a group may be only a fragment of its pathway.

1. Acetolactate synthase, EC 2.2.1.6
   H+ + 2 Pyruvate -> (S)-2-Acetolactate + CO2  (cytosol)
   Genes: (WP_073237113.1 and WP_073237117.1) or (WP_073237117.1 and WP_073239296.1)

2. Ketol-acid reductoisomerase (2,3-dihydroxy-3-methylbutanoate), EC 1.1.1.86
   (R)-2,3-Dihydroxy-3-methylbutanoate + NADP+ <-> (S)-2-Acetolactate + H+ + NADPH  (cytosol)
   Genes: WP_073237110.1

3. Dihydroxy-acid dehydratase (2,3-dihydroxy-3-methylbutanoate), EC 4.2.1.9
   (R)-2,3-Dihydroxy-3-methylbutanoate -> 3-Methyl-2-oxobutanoate + H2O  (cytosol)
   Genes: WP_073237120.1

4. 2-isopropylmalate synthase, EC 2.3.3.13
   3-Methyl-2-oxobutanoate + Acetyl-CoA + H2O -> 3-Carboxy-3-hydroxy-4-methylpentanoate + CoA + H+  (cytosol)
   Genes: WP_073237087.1 or WP_073237104.1

5. 2-isopropylmalate hydratase, EC 4.2.1.33
   2-Isopropylmaleate + H2O <-> 3-Carboxy-3-hydroxy-4-methylpentanoate  (cytosol)
   Genes: (WP_073237095.1 and WP_073237098.1) or (WP_073237095.1 and WP_073238894.1) or (WP_073237095.1 and WP_073238897.1)

6. Valine dehydrogenase, EC 1.4.1.23, 1.4.1.9
   H2O + NAD+ + L-Valine <-> 3-Methyl-2-oxobutanoate + H+ + NADH + Ammonium  (cytosol)
   Genes: WP_073239483.1

7. Valine transaminase, EC 2.6.1.6
   2-Oxoglutarate + L-Valine <-> 3-Methyl-2-oxobutanoate + L-Glutamate  (cytosol)
   Genes: WP_073237618.1

8. Isoleucine transaminase, EC 2.6.1.42
   2-Oxoglutarate + L-Isoleucine <-> (S)-3-Methyl-2-oxopentanoate + L-Glutamate  (cytosol)
   Genes: WP_073237618.1

9. Leucine transaminase, EC 2.6.1.67
   2-Oxoglutarate + L-Leucine <-> 4-Methyl-2-oxopentanoate + L-Glutamate  (cytosol)
   Genes: WP_073237618.1

10. L leucine dehydrogenase, EC 1.4.1.9
   H2O + L-Leucine + NAD+ <-> 4-Methyl-2-oxopentanoate + H+ + NADH + Ammonium  (cytosol)
   Genes: WP_073239483.1

11. 3-isopropylmalate dehydrogenase, EC 1.1.1.85
   3-Carboxy-2-hydroxy-4-methylpentanoate + NAD+ -> 3-Carboxy-4-methyl-2-oxopentanoate + H+ + NADH  (cytosol)
   Genes: WP_073237090.1

12. 2-Oxo-4-methyl-3-carboxypentanoate decarboxylation, EC 1.1.1.85
   3-Carboxy-4-methyl-2-oxopentanoate + H+ -> 4-Methyl-2-oxopentanoate + CO2  (cytosol)
   Genes: none (spontaneous)

13. 3-isopropylmalate dehydratase, EC 4.2.1.33
   3-Carboxy-2-hydroxy-4-methylpentanoate <-> 2-Isopropylmaleate + H2O  (cytosol)
   Genes: (WP_073237095.1 and WP_073237098.1) or (WP_073237095.1 and WP_073238894.1) or (WP_073237095.1 and WP_073238897.1)

14. L-threonine deaminase, EC 4.3.1.19
   L-Threonine -> 2-Oxobutanoate + Ammonium  (cytosol)
   Genes: WP_073239126.1

15. 2-aceto-2-hydroxybutanoate synthase, EC 2.2.1.6
   2-Oxobutanoate + H+ + Pyruvate -> (S)-2-Aceto-2-hydroxybutanoate + CO2  (cytosol)
   Genes: (WP_073237113.1 and WP_073237117.1) or (WP_073237117.1 and WP_073239296.1)

16. Ketol-acid reductoisomerase (2-Acetolactate), EC 1.1.1.86
   (S)-2-Aceto-2-hydroxybutanoate + H+ + NADPH <-> (R)-2,3-Dihydroxy-3-methylpentanoate + NADP+  (cytosol)
   Genes: WP_073237110.1

17. Dihydroxy-acid dehydratase (2,3-dihydroxy-3-methylpentanoate), EC 4.2.1.9
   (R)-2,3-Dihydroxy-3-methylpentanoate -> (S)-3-Methyl-2-oxopentanoate + H2O  (cytosol)
   Genes: WP_073237120.1